Pentose phosphate pathway in Haloplanus aerogenes

Class: Carbohydrate degradation. Proteins placed by automatic annotation (unreviewed entries).

Sub-pathway: D-ribose 5-phosphate from D-ribulose 5-phosphate (non-oxidative stage)
Step 1 of 1: ribose-5-phosphate isomerase (EC 5.3.1.6). Genes: rpiA (DU502_00555, A0A3G8QNF1)
  aldehydo-D-ribose 5-phosphate = D-ribulose 5-phosphate [RHEA:14657]

Sub-pathway: D-ribulose 5-phosphate from D-glucose 6-phosphate (oxidative stage)
Step 1 of 3: glucose-6-phosphate dehydrogenase [NAD(P)(+)] (EC 1.1.1.363). Genes: DU502_17440 (A0A3M0D246)
  D-glucose 6-phosphate + NAD(+) = 6-phospho-D-glucono-1,5-lactone + NADH + H(+) [RHEA:38215]

Not placed at a step:
Member: phosphogluconate dehydrogenase (NAD(+)-dependent, decarboxylating) (EC 1.1.1.343). Genes: gnd (DU502_02110, A0A3M0DRB1)
  6-phospho-D-gluconate + NAD(+) = D-ribulose 5-phosphate + CO2 + NADH [RHEA:33023]
